L-tryptophan biosynthesis

Organism: Cicer arietinum ICC4958
Source: Carietinum_icc4958Cyc enzyme list, placed on PMN pathways by enzyme name (computationally predicted pathway/genome database)

Steps:
1. chorismate + L-glutamine => H+ + anthranilate + L-glutamate + pyruvate (EC 4.1.3.27; ANTHRANSYN-RXN)
   enzyme: anthranilate synthase, encoded by Ca_25702, Ca_01330, Ca_26815, Ca_27456, Ca_27690, Ca_28739, Ca_09162, Ca_03817, Ca_29290, Ca_17442, Ca_04525, Ca_10730, Ca_10950, Ca_12276
2. anthranilate + 5-phospho-α-D-ribose 1-diphosphate => N-(5-phosphoribosyl)-anthranilate + diphosphate (EC 2.4.2.18; PRTRANS-RXN)
   enzyme: anthranilate phosphoribosyl transferase, encoded by Ca_13418, Ca_19913
3. N-(5-phosphoribosyl)-anthranilate => 1-(2-carboxyphenylamino)-1-deoxy-D-ribulose 5-phosphate (EC 5.3.1.24; PRAISOM-RXN)
   enzyme: phosphoribosylanthranilate isomerase, encoded by Ca_13204
4. H+ + 1-(2-carboxyphenylamino)-1-deoxy-D-ribulose 5-phosphate => (1S,2R)-1-C-(indol-3-yl)glycerol 3-phosphate + CO2 + H2O (EC 4.1.1.48; IGPSYN-RXN)
   enzyme: indole-3-glycerol phosphate synthase, encoded by Ca_03543
5. (1S,2R)-1-C-(indol-3-yl)glycerol 3-phosphate => indole + D-glyceraldehyde 3-phosphate (EC 4.1.2.8; RXN0-2381)
   enzyme: indoleglycerol phosphate aldolase, encoded by Ca_00656, Ca_30167, Ca_22506, Ca_12486, Ca_12504
6. L-serine + indole => L-tryptophan + H2O (EC 4.2.1.122; RXN0-2382)
   enzyme: tryptophan synthase, encoded by Ca_00656, Ca_30167, Ca_22506, Ca_12486, Ca_12504

Genes (23): Ca_25702, Ca_01330, Ca_26815, Ca_27456, Ca_27690, Ca_28739, Ca_09162, Ca_03817, Ca_29290, Ca_17442, Ca_04525, Ca_10730, Ca_10950, Ca_12276, Ca_13418, Ca_19913, Ca_13204, Ca_03543, Ca_00656, Ca_30167, Ca_22506, Ca_12486, Ca_12504

Identifier: TRPSYN-PWY
Pathway class: L-tryptophan Biosynthesis
Linked pathways: L-serine -> L-serine biosynthesis I; L-glutamine -> L-glutamine biosynthesis I; 5-phospho-α-D-ribose 1-diphosphate -> PRPP biosynthesis
Evidence in the reference record: experimental

Summary (from the reference record of this pathway):
Tryptophan is an essential amino acid. It is synthesized by plants and microbes. The tryptophan biosynthesis pathway in plants is essentially the same as it occurs in microbes[PMID 7640526]. The primary role of the pathway in microbes is to supply tryptophan for protein biosynthesis. In contrast, plants also use the pathway to provide precursors for the synthesis of plant hormone auxin and plant secondary metabolites including glucosinolates and alkaloids. Like its counterpart in microbes, the plant enzyme, anthranilate synthase, catalyzing the first step of the pathway is feed-back regulated by the end product tryptophan[PMID 7972519]. Interestingly, naturally occurring feedback-insensitive anthranilate synthase has been reported in a few plants[PMID 9625706, 16989878]. Expression of the Arabidopsis anthranilate synthase genes is induced by wounding and pathogen infection[PMID 8400875]. The pathway occurs in the chloroplast[PMID 7890741].
